Purine nucleoside salvage in Aeromicrobium marinum DSM 15272

Class: Purine metabolism. Proteins placed by automatic annotation (unreviewed entries).

Member: purine-nucleoside phosphorylase (EC 2.4.2.1). Genes: HMPREF0063_11453 (E2SBP4)
  a purine 2'-deoxy-D-ribonucleoside + phosphate = a purine nucleobase + 2-deoxy-alpha-D-ribose 1-phosphate [RHEA:36431]
